Valine, leucine and isoleucine degradation - Budorcas taxicolor (takin)
KEGG pathway btax00280
Organism: Budorcas taxicolor (takin) (Eukaryotes > Animals > Mammals > Artiodactyla)
Genes are placed on KEGG's reference pathway by orthology. The organism may not use every step.
Class: Metabolism > Amino acid metabolism

[Leucine degradation, leucine => acetoacetate + acetyl-CoA (module M00036, complete in this genome)]
1. L-Leucine <=> 4-Methyl-2-oxopentanoate. L-Leucine + 2-Oxoglutarate <=> 4-Methyl-2-oxopentanoate + L-Glutamate (R01090, EC 2.6.1.42). Catalysed by branched-chain amino acid aminotransferase: BCAT1 (128048217), BCAT2 (128062886).
2. 4-Methyl-2-oxopentanoate + Enzyme N6-(lipoyl)lysine => [Dihydrolipoyllysine-residue (2-methylpropanoyl)transferase] S-(3-methylbutanoyl)dihydrolipoyllysine. 4-Methyl-2-oxopentanoate + Thiamin diphosphate <=> 3-Methyl-1-hydroxybutyl-ThPP + CO2 (R07601, EC 1.2.4.4). Catalysed by 2-oxoisovalerate dehydrogenase E1 component subunit alpha: BCKDHA (128063239); 2-oxoisovalerate dehydrogenase E1 component subunit beta: BCKDHB (128053270). Then: 3-Methyl-1-hydroxybutyl-ThPP + Enzyme N6-(lipoyl)lysine <=> [Dihydrolipoyllysine-residue (2-methylpropanoyl)transferase] S-(3-methylbutanoyl)dihydrolipoyllysine + Thiamin diphosphate (R07602, EC 1.2.4.4). Catalysed by 2-oxoisovalerate dehydrogenase E1 component subunit alpha: BCKDHA; 2-oxoisovalerate dehydrogenase E1 component subunit beta: BCKDHB.
3. [Dihydrolipoyllysine-residue (2-methylpropanoyl)transferase] S-(3-methylbutanoyl)dihydrolipoyllysine => 3-Methylbutanoyl-CoA + Enzyme N6-(dihydrolipoyl)lysine. 3-Methylbutanoyl-CoA + Enzyme N6-(dihydrolipoyl)lysine <=> CoA + [Dihydrolipoyllysine-residue (2-methylpropanoyl)transferase] S-(3-methylbutanoyl)dihydrolipoyllysine (R04097, EC 2.3.1.168). Catalysed by 2-oxoisovalerate dehydrogenase E2 component (dihydrolipoyl transacylase): DBT (128045078).
4. Enzyme N6-(dihydrolipoyl)lysine => Enzyme N6-(lipoyl)lysine. Enzyme N6-(dihydrolipoyl)lysine + NAD+ <=> Enzyme N6-(lipoyl)lysine + NADH + H+ (R07618, EC 1.8.1.4). Catalysed by dihydrolipoyl dehydrogenase: DLD (128046237).
5. From the product of step 3: 3-Methylbutanoyl-CoA => 3-Methylcrotonyl-CoA. 3-Methylbutanoyl-CoA + FAD <=> 3-Methylcrotonyl-CoA + FADH2 (R04095, EC 1.3.8.4, 1.3.8.7). Catalysed by acyl-CoA dehydrogenase: 128045700, ACADM (128045702); isovaleryl-CoA dehydrogenase: IVD (128053774).
6. 3-Methylcrotonyl-CoA => 3-Methylglutaconyl-CoA. ATP + 3-Methylcrotonyl-CoA + HCO3- <=> ADP + Orthophosphate + 3-Methylglutaconyl-CoA (R04138, EC 6.4.1.4). Catalysed by 3-methylcrotonyl-CoA carboxylase alpha subunit: MCCC1 (128046177); 3-methylcrotonyl-CoA carboxylase beta subunit: MCCC2 (128065935).
7. 3-Methylglutaconyl-CoA <=> (S)-3-Hydroxy-3-methylglutaryl-CoA. (S)-3-Hydroxy-3-methylglutaryl-CoA <=> 3-Methylglutaconyl-CoA + H2O (R02085, EC 4.2.1.18). Catalysed by methylglutaconyl-CoA hydratase: AUH (128052404), 128066841.
8. (S)-3-Hydroxy-3-methylglutaryl-CoA => Acetoacetate. (S)-3-Hydroxy-3-methylglutaryl-CoA <=> Acetyl-CoA + Acetoacetate (R01360, EC 4.1.3.4). Catalysed by hydroxymethylglutaryl-CoA lyase: HMGCLL1 (128056407), HMGCL (128067500).

[Propanoyl-CoA metabolism, propanoyl-CoA => succinyl-CoA (module M00741, complete in this genome)]
1. Propanoyl-CoA => (S)-Methylmalonyl-CoA. ATP + Propanoyl-CoA + HCO3- <=> ADP + Orthophosphate + (S)-Methylmalonyl-CoA (R01859, EC 6.4.1.3). Catalysed by propionyl-CoA carboxylase alpha subunit: PCCA (128057528); propionyl-CoA carboxylase beta subunit: PCCB (128046733).
2. (S)-Methylmalonyl-CoA <=> (R)-Methylmalonyl-CoA. (R)-Methylmalonyl-CoA <=> (S)-Methylmalonyl-CoA (R02765, EC 5.1.99.1). Catalysed by methylmalonyl-CoA/ethylmalonyl-CoA epimerase: 128066855, 128066857.
3. (R)-Methylmalonyl-CoA <=> Succinyl-CoA (R00833, EC 5.4.99.2). Catalysed by methylmalonyl-CoA mutase: MMUT (128055937).

[Further reactions]
* 3-Methyl-2-oxobutanoic acid + Thiamin diphosphate => 2-Methyl-1-hydroxypropyl-ThPP. 3-Methyl-2-oxobutanoic acid + Thiamin diphosphate <=> 2-Methyl-1-hydroxypropyl-ThPP + CO2 (R07599, EC 1.2.4.4). Catalysed by 2-oxoisovalerate dehydrogenase E1 component subunit alpha: BCKDHA; 2-oxoisovalerate dehydrogenase E1 component subunit beta: BCKDHB.
* 2-Methyl-1-hydroxypropyl-ThPP + Enzyme N6-(lipoyl)lysine <=> [Dihydrolipoyllysine-residue (2-methylpropanoyl)transferase] S-(2-methylpropanoyl)dihydrolipoyllysine + Thiamin diphosphate (R07600, EC 1.2.4.4). Catalysed by 2-oxoisovalerate dehydrogenase E1 component subunit alpha: BCKDHA; 2-oxoisovalerate dehydrogenase E1 component subunit beta: BCKDHB.
* (S)-3-Methyl-2-oxopentanoic acid + Thiamin diphosphate => 2-Methyl-1-hydroxybutyl-ThPP. (S)-3-Methyl-2-oxopentanoic acid + Thiamin diphosphate <=> 2-Methyl-1-hydroxybutyl-ThPP + CO2 (R07603, EC 1.2.4.4). Catalysed by 2-oxoisovalerate dehydrogenase E1 component subunit alpha: BCKDHA; 2-oxoisovalerate dehydrogenase E1 component subunit beta: BCKDHB.
* Enzyme N6-(lipoyl)lysine + 2-Methyl-1-hydroxybutyl-ThPP => [Dihydrolipoyllysine-residue (2-methylpropanoyl)transferase] S-(2-methylbutanoyl)dihydrolipoyllysine + Thiamin diphosphate. 2-Methyl-1-hydroxybutyl-ThPP + Enzyme N6-(lipoyl)lysine <=> [Dihydrolipoyllysine-residue (2-methylpropanoyl)transferase] S-(2-methylbutanoyl)dihydrolipoyllysine + Thiamin diphosphate (R07604, EC 1.2.4.4). Catalysed by 2-oxoisovalerate dehydrogenase E1 component subunit alpha: BCKDHA; 2-oxoisovalerate dehydrogenase E1 component subunit beta: BCKDHB.
* [Dihydrolipoyllysine-residue (2-methylpropanoyl)transferase] S-(2-methylbutanoyl)dihydrolipoyllysine => (S)-2-Methylbutanoyl-CoA + Enzyme N6-(dihydrolipoyl)lysine. (S)-2-Methylbutanoyl-CoA + Enzyme N6-(dihydrolipoyl)lysine <=> CoA + [Dihydrolipoyllysine-residue (2-methylpropanoyl)transferase] S-(2-methylbutanoyl)dihydrolipoyllysine (R03174, EC 2.3.1.168). Catalysed by 2-oxoisovalerate dehydrogenase E2 component (dihydrolipoyl transacylase): DBT.
* (S)-2-Methylbutanoyl-CoA => 2-Methylbut-2-enoyl-CoA. (S)-2-Methylbutanoyl-CoA + Acceptor <=> 2-Methylbut-2-enoyl-CoA + Reduced acceptor (R03172, EC 1.3.8.1, 1.3.8.5, 1.3.8.7). Catalysed by butyryl-CoA dehydrogenase: ACADS (128062272); acyl-CoA dehydrogenase: 128045700, ACADM; short-chain 2-methylacyl-CoA dehydrogenase: ACADSB (128067702).
* 2-Methylbut-2-enoyl-CoA => (2S,3S)-3-Hydroxy-2-methylbutanoyl-CoA. (2S,3S)-3-Hydroxy-2-methylbutanoyl-CoA <=> 2-Methylbut-2-enoyl-CoA + H2O (R04204, EC 4.2.1.17). Catalysed by enoyl-CoA hydratase: ECHS1 (128067731); enoyl-CoA hydratase / 3-hydroxyacyl-CoA dehydrogenase / 3,2-trans-enoyl-CoA isomerase: EHHADH (128054724); enoyl-CoA hydratase / long-chain 3-hydroxyacyl-CoA dehydrogenase: HADHA (128055273).
* (2S,3S)-3-Hydroxy-2-methylbutanoyl-CoA <=> 2-Methylacetoacetyl-CoA. (2S,3S)-3-Hydroxy-2-methylbutanoyl-CoA + NAD+ <=> 2-Methylacetoacetyl-CoA + NADH + H+ (R04203, EC 1.1.1.178, 1.1.1.35). Catalysed by 3-hydroxyacyl-CoA dehydrogenase: HADH (128049456); enoyl-CoA hydratase / 3-hydroxyacyl-CoA dehydrogenase / 3,2-trans-enoyl-CoA isomerase: EHHADH; 3-hydroxyacyl-CoA dehydrogenase / 3-hydroxy-2-methylbutyryl-CoA dehydrogenase: HSD17B10 (128070049).
* 2-Methylacetoacetyl-CoA => Propanoyl-CoA + Acetyl-CoA. Propanoyl-CoA + Acetyl-CoA <=> CoA + 2-Methylacetoacetyl-CoA (R00927, EC 2.3.1.16). Catalysed by acetyl-CoA acyltransferase 2: ACAA2 (128067415); acetyl-CoA acyltransferase: HADHB (128055984); acetyl-CoA acyltransferase 1: ACAA1 (128049038).
* Acetyl-CoA <=> Acetoacetyl-CoA. 2 Acetyl-CoA <=> CoA + Acetoacetyl-CoA (R00238, EC 2.3.1.16, 2.3.1.9). Catalysed by acetyl-CoA C-acetyltransferase: ACAT2 (128053045), ACAT1 (128060346), 128071422; acetyl-CoA acyltransferase 2: ACAA2; acetyl-CoA acyltransferase: HADHB; acetyl-CoA acyltransferase 1: ACAA1.
* Acetyl-CoA + Acetoacetyl-CoA => (S)-3-Hydroxy-3-methylglutaryl-CoA. (S)-3-Hydroxy-3-methylglutaryl-CoA + CoA <=> Acetyl-CoA + H2O + Acetoacetyl-CoA (R01978, EC 2.3.3.10). Catalysed by hydroxymethylglutaryl-CoA synthase: HMGCS2 (128045338), HMGCS1 (128066064).
* [Dihydrolipoyllysine-residue (2-methylpropanoyl)transferase] S-(2-methylpropanoyl)dihydrolipoyllysine => 2-Methylpropanoyl-CoA + Enzyme N6-(dihydrolipoyl)lysine. 2-Methylpropanoyl-CoA + Enzyme N6-(dihydrolipoyl)lysine <=> CoA + [Dihydrolipoyllysine-residue (2-methylpropanoyl)transferase] S-(2-methylpropanoyl)dihydrolipoyllysine (R02662, EC 2.3.1.168). Catalysed by 2-oxoisovalerate dehydrogenase E2 component (dihydrolipoyl transacylase): DBT.
* 2-Methylpropanoyl-CoA => 2-Methylprop-2-enoyl-CoA. 2-Methylpropanoyl-CoA + Acceptor <=> 2-Methylprop-2-enoyl-CoA + Reduced acceptor (R02661, EC 1.3.8.1, 1.3.8.5, 1.3.8.7, 1.3.99.-). Catalysed by butyryl-CoA dehydrogenase: ACADS; acyl-CoA dehydrogenase: 128045700, ACADM; short-chain 2-methylacyl-CoA dehydrogenase: ACADSB; isobutyryl-CoA dehydrogenase: ACAD8 (128060067).
* 2-Methylprop-2-enoyl-CoA => (S)-3-Hydroxyisobutyryl-CoA. 2-Methylprop-2-enoyl-CoA + H2O <=> (S)-3-Hydroxyisobutyryl-CoA (R04224, EC 4.2.1.17). Catalysed by enoyl-CoA hydratase: ECHS1; enoyl-CoA hydratase / 3-hydroxyacyl-CoA dehydrogenase / 3,2-trans-enoyl-CoA isomerase: EHHADH; enoyl-CoA hydratase / long-chain 3-hydroxyacyl-CoA dehydrogenase: HADHA.
* (S)-3-Hydroxyisobutyryl-CoA => (S)-3-Hydroxyisobutyrate. (S)-3-Hydroxyisobutyryl-CoA + H2O <=> CoA + (S)-3-Hydroxyisobutyrate (R05064, EC 3.1.2.4). Catalysed by 3-hydroxyisobutyryl-CoA hydrolase: HIBCH (128043193).
* (S)-3-Hydroxyisobutyrate <=> (S)-Methylmalonate semialdehyde. (S)-3-Hydroxyisobutyrate + NAD+ <=> (S)-Methylmalonate semialdehyde + NADH + H+ (R05066, EC 1.1.1.31). Catalysed by 3-hydroxyisobutyrate dehydrogenase: HIBADH (128046521).
* (S)-Methylmalonate semialdehyde => Methylmalonate. (S)-Methylmalonate semialdehyde + NAD+ + H2O <=> Methylmalonate + NADH + H+ (R03869, EC 1.2.1.3). Catalysed by aldehyde dehydrogenase (NAD+): ALDH1B1 (128052611), ALDH2 (128062043), ALDH3A2 (128064488), 128069672; aldehyde dehydrogenase family 9 member A1: ALDH9A1 (128044457), 128045524; aldehyde dehydrogenase family 7 member A1: ALDH7A1 (128050616).
* Methylmalonate => (R)-Methylmalonyl-CoA. Methylmalonate + CoA + ATP <=> (R)-Methylmalonyl-CoA + AMP + Diphosphate (R03383, EC 6.2.1.-). Catalysed by malonyl-CoA/methylmalonyl-CoA synthetase: ACSF3 (128063428).
* (S)-Methylmalonate semialdehyde => Methylmalonate. Methylmalonate + Hydrogen peroxide <=> (S)-Methylmalonate semialdehyde + Oxygen + H2O (R03871, EC 1.2.3.1). Catalysed by aldehyde oxidase: 128060881, 128064585, AOX1 (128064782).
* 3-Methylcrotonyl-CoA <=> 3-Hydroxyisovaleryl-CoA. 3-Hydroxyisovaleryl-CoA <=> 3-Methylcrotonyl-CoA + H2O (R04137, EC 4.2.1.17). Catalysed by enoyl-CoA hydratase: ECHS1; enoyl-CoA hydratase / 3-hydroxyacyl-CoA dehydrogenase / 3,2-trans-enoyl-CoA isomerase: EHHADH; enoyl-CoA hydratase / long-chain 3-hydroxyacyl-CoA dehydrogenase: HADHA.
* Acetoacetate <=> Acetoacetyl-CoA. Succinyl-CoA + Acetoacetate <=> Succinate + Acetoacetyl-CoA (R00410, EC 2.8.3.5). Catalysed by 3-oxoacid CoA-transferase: 128045044, OXCT2 (128045055), OXCT1 (128065936).
* Acetoacetate => Acetoacetyl-CoA. ATP + Acetoacetate + CoA <=> AMP + Diphosphate + Acetoacetyl-CoA (R01357, EC 6.2.1.16). Catalysed by acetoacetyl-CoA synthetase: AACS (128062052).
* L-Valine <=> 3-Methyl-2-oxobutanoic acid. L-Valine + 2-Oxoglutarate <=> 3-Methyl-2-oxobutanoic acid + L-Glutamate (R01214, EC 2.6.1.42). Catalysed by branched-chain amino acid aminotransferase: BCAT1, BCAT2.
* (R)-3-Amino-2-methylpropanoate <=> 2-Methyl-3-oxopropanoate. (R)-3-Amino-2-methylpropanoate + Pyruvate <=> 2-Methyl-3-oxopropanoate + L-Alanine (R02050, EC 2.6.1.40). Catalysed by alanine-glyoxylate transaminase / (R)-3-amino-2-methylpropionate-pyruvate transaminase: AGXT2 (128066209).
* 2-Methyl-3-oxopropanoate => Propanoyl-CoA. 2-Methyl-3-oxopropanoate + CoA + NAD+ <=> Propanoyl-CoA + CO2 + NADH + H+ (R00922, EC 1.2.1.27). Catalysed by malonate-semialdehyde dehydrogenase (acetylating) / methylmalonate-semialdehyde dehydrogenase: ALDH6A1 (128053932).
* L-Isoleucine => (S)-3-Methyl-2-oxopentanoic acid. L-Isoleucine + H2O + Oxygen <=> (S)-3-Methyl-2-oxopentanoic acid + Ammonia + Hydrogen peroxide (R02197, EC 1.4.3.2). Catalysed by L-amino-acid oxidase: 128045761, 128051007, 128062953.
* L-Isoleucine <=> (S)-3-Methyl-2-oxopentanoic acid. L-Isoleucine + 2-Oxoglutarate <=> (S)-3-Methyl-2-oxopentanoic acid + L-Glutamate (R02199, EC 2.6.1.42). Catalysed by branched-chain amino acid aminotransferase: BCAT1, BCAT2.
* L-3-Aminoisobutanoate <=> (S)-Methylmalonate semialdehyde. L-3-Aminoisobutanoate + 2-Oxoglutarate <=> (S)-Methylmalonate semialdehyde + L-Glutamate (R04188, EC 2.6.1.22). Catalysed by 4-aminobutyrate aminotransferase / (S)-3-amino-2-methylpropionate transaminase: ABAT (128043969).

[Modules complete in this genome]
* Leucine degradation, leucine => acetoacetate + acetyl-CoA (M00036)
* Propanoyl-CoA metabolism, propanoyl-CoA => succinyl-CoA (M00741)
